# Photosynthesis > photophosphorylation > photosystem II > assembly > thylakoid biogenesis factor (CPSFL1)

Organism: Oryza sativa ssp. japonica
Source: MapMan bin assignment (PLAZA 5.0)

Genes assigned to this bin (1):
- LOC4329168 (uncharacterized LOC4329168)

Identifier: 1.1.1.3.25
Parent bin: Photosynthesis > photophosphorylation > photosystem II > assembly
